Starch degradation in Physcomitrium patens

Organism: Physcomitrium patens. PlantSEED functional roles with their genes and reactions; genes were assigned by protein similarity to curated Arabidopsis enzymes.

Hexokinase (EC 2.7.1.1)
  genes: Phpat.015G051200.1, Phpat.015G051300.1, Phpat.001G020100.1, Phpat.008G072000.1, Phpat.010G034000.1, Phpat.018G040700.1, Phpat.021G068300.1, Phpat.002G050300.1, Phpat.022G035800.1, Phpat.014G021300.1, Phpat.019G068600.1
  ATP + beta-D-Glucose <=> ADP + H+ + beta-D-Glucose 6-phosphate
  ATP + MANNOSE <=> ADP + H+ + D-mannose-6-phosphate
  ATP + alpha-D-Galactose <=> ADP + H+ + D-Galactose 1-phosphate
  ATP + alpha-D-Glucose <=> ADP + H+ + alpha-D-Glucose 6-phosphate
  ATP + beta-D-Fructose <=> ADP + H+ + beta-D-Fructose 6-phosphate
1,4-alpha-glucan phosphorylase (EC 2.4.1.1)
  genes: Phpat.006G052000.1, Phpat.001G050400.1, Phpat.006G089500.1, Phpat.002G062800.1, Phpat.006G018800.1
  Phosphate => Glucose-1-phosphate
Phosphoglucomutase (EC 5.4.2.2)
  genes: Phpat.016G084800.1, Phpat.025G037800.1, Phpat.015G011500.1, Phpat.009G021400.1
  Glucose-1-phosphate <=> alpha-D-Glucose 6-phosphate
Beta-amylase (EC 3.2.1.2)
  genes: Phpat.024G043700.1, Phpat.022G036500.1, Phpat.020G033000.1, Phpat.006G037700.1, Phpat.016G044700.1, Phpat.005G081800.1, Phpat.025G011900.1
  H2O + CPD-13198 <=> Maltose + Amylopectin
  H2O => Maltose
  H2O => alpha-Maltose
  H2O + CPD-13198 <=> Maltose + Branched-Unphos-Amylopectin-Tails
Starch, water dikinase (EC 2.7.9.4)
  genes: Phpat.008G024800.1, Phpat.003G042500.1
  H2O + ATP + Starch <=> Phosphate + AMP + 6-Phosphogluco-Amylopectins
Phosphoglucan, water dikinase (EC 2.7.9.5)
  genes: Phpat.014G072400.1, Phpat.017G070800.1, Phpat.018G050900.1
  H2O + ATP + 6-Phosphogluco-Amylopectins <=> Phosphate + AMP + 6-Phosphoglc-3-Phosphoglc-Amylopectins
4-alpha-glucanotransferase (amylomaltase) (EC 2.4.1.25)
  genes: Phpat.015G095500.1, Phpat.020G066300.1, Phpat.008G023500.1, Phpat.006G103300.1
  alpha-D-Glucose + Long-linear-glucans <=> 2 Short-glucans
  D-Glucose => Amylotriose
Alpha-amylase (EC 3.2.1.1)
  genes: Phpat.004G058900.1, Phpat.017G004300.1, Phpat.013G068600.1
  H2O + Long-linear-glucans <=> Short-glucans
  H2O + Starch <=> Large-branched-glucans
Starch debranching enzyme, pullulanase (EC 3.2.1.142)
  genes: Phpat.013G058900.1
  H2O + Large-branched-glucans <=> Long-linear-glucans
Alpha-glucosidase (EC 3.2.1.20)
  genes: Phpat.019G048400.1, Phpat.013G036500.1, Phpat.003G033100.1, Phpat.016G009800.1, Phpat.004G091900.1, Phpat.005G017300.1, Phpat.003G033000.1
  H2O + alpha-Maltose <=> 2 alpha-D-Glucose
Phosphoglucan phosphatase DSP4/SEX4 (EC 3.1.3.-)
  genes: Phpat.016G001100.1, Phpat.006G070200.1
  H2O + 6-Phosphogluco-Amylopectins <=> Phosphate + CPD-13198
Starch debranching enzyme, isoamylase (EC 3.2.1.68)
  genes: Phpat.014G044700.1, Phpat.003G051900.1
  H2O + Branched-Unphos-Amylopectin-Tails <=> Amylopectin + Linear-Malto-Oligosaccharides

Class: Carbohydrates

MetaCyc pathways covered: starch degradation II